NAD(+) biosynthesis in Setaria italica

Class: Cofactor biosynthesis. Proteins placed by automatic annotation (unreviewed entries).

Sub-pathway: iminoaspartate from L-aspartate (oxidase route)
Step 1 of 1: L-aspartate oxidase (EC 1.4.3.16). Genes: LOC101768425 (K3YQQ1)
  L-aspartate + O2 = iminosuccinate + H2O2 [RHEA:25876]

Sub-pathway: nicotinate D-ribonucleotide from nicotinate
Step 1 of 1: nicotinate phosphoribosyltransferase (EC 6.3.4.21). Genes: LOC101756146 (K3Y672), LOC101783886 (K4A7X4)
  5-phospho-alpha-D-ribose 1-diphosphate + nicotinate + ATP + H2O = nicotinate beta-D-ribonucleotide + ADP + phosphate + diphosphate [RHEA:36163]

Sub-pathway: quinolinate from iminoaspartate
Step 1 of 1: quinolinate synthase (EC 2.5.1.72). Genes: LOC101765379 (K3Z477)
  iminosuccinate + dihydroxyacetone phosphate = quinolinate + phosphate + 2 H2O + H(+) [RHEA:25888]

Sub-pathway: nicotinate D-ribonucleotide from quinolinate
Step 1 of 1: nicotinate-nucleotide diphosphorylase (carboxylating) (EC 2.4.2.19). Genes: SETIT_0303661mg (A0A0Q3R6G0)
  nicotinate beta-D-ribonucleotide + CO2 + diphosphate = quinolinate + 5-phospho-alpha-D-ribose 1-diphosphate + 2 H(+) [RHEA:12733]

Sub-pathway: deamido-NAD(+) from nicotinate D-ribonucleotide
Step 1 of 1: nicotinate-nucleotide adenylyltransferase (EC 2.7.7.18); nicotinamide-nucleotide adenylyltransferase (EC 2.7.7.1). Genes: LOC101765724 (K3YV74)
  nicotinate beta-D-ribonucleotide + ATP + H(+) = deamido-NAD(+) + diphosphate [RHEA:22860]
  beta-nicotinamide D-ribonucleotide + ATP + H(+) = diphosphate + NAD(+) [RHEA:21360]

Sub-pathway: NAD(+) from deamido-NAD(+) (L-Gln route)
Step 1 of 1: NAD(+) synthase (glutamine-hydrolyzing) (EC 6.3.5.1). Genes: LOC101778058 (K3ZR28)
  deamido-NAD(+) + L-glutamine + ATP + H2O = L-glutamate + AMP + diphosphate + NAD(+) + H(+) [RHEA:24384]
